Pyridoxamine anabolism

Organism: Triticum urartu
Source: Plant Reactome R-TUR-1119303

Inferred computationally, by protein orthology, from the curated rice pathway; names of forms and residue numbers follow that pathway's proteins.

Part of: Cofactor biosyntheses

Steps:

1. Pyridoxal kinase
Equation: ATP + PXL => ADP + PXLP
Compartment: cytosol
Catalysed by: SOS4, pyridoxal kinase activity (EC 2.7.1.35)
Where:
  PXL = pyridoxal
  PXLP = pyridoxal 5'-phosphate(2-)

Members (1): SOS4